Organism: Arabidopsis thaliana

Ligands in cell-cell communication lists:
1. ANN5 (Annexin D5): listed by PlantPhoneDB; from orthologs
2. ARF2-A (ADP-ribosylation factor 2-A): listed by PlantPhoneDB; from orthologs
3. ARFA1D: listed by PlantPhoneDB; from orthologs
4. AT1G13230: listed by PlantPhoneDB; from orthologs
5. AT1G23410: listed by PlantPhoneDB; from orthologs
6. AT2G36170: listed by PlantPhoneDB; from orthologs
7. ATGSTF13: listed by PlantPhoneDB; from orthologs
8. DRT100 (DNA damage-repair/toleration protein DRT100): listed by PlantPhoneDB; from orthologs
9. FLR1 (Leucine-rich repeat protein FLOR 1): listed by PlantPhoneDB; from orthologs
10. GP ALPHA 1: listed by PlantPhoneDB; from orthologs
11. GSTF10 (Glutathione S-transferase F10): listed by PlantPhoneDB; from orthologs
12. GSTF11 (Glutathione S-transferase F11): listed by PlantPhoneDB; from orthologs
13. GSTF12 (Glutathione S-transferase F12): listed by PlantPhoneDB; from orthologs
14. GSTF14 (Glutathione S-transferase F14): listed by PlantPhoneDB; from orthologs
15. GSTF2 (Glutathione S-transferase F2): listed by PlantPhoneDB; from orthologs
16. GSTF3 (Glutathione S-transferase F3): listed by PlantPhoneDB; from orthologs
17. GSTF4 (Glutathione S-transferase F4): listed by PlantPhoneDB; from orthologs
18. GSTF5 (Glutathione S-transferase F5): listed by PlantPhoneDB; from orthologs
19. GSTF6 (Glutathione S-transferase F6): listed by PlantPhoneDB; from orthologs
20. GSTF7 (Glutathione S-transferase F7): listed by PlantPhoneDB; from orthologs
21. GSTF8 (Glutathione S-transferase F8, chloroplastic): listed by PlantPhoneDB; from orthologs
22. GSTF9 (Glutathione S-transferase F9): listed by PlantPhoneDB; from orthologs
23. HSP81-2: listed by PlantPhoneDB; from orthologs
24. HSP81-3: listed by PlantPhoneDB; from orthologs
25. HSP90.1: listed by PlantPhoneDB; from orthologs
26. Hsp81.4: listed by PlantPhoneDB; from orthologs
27. PGIP1 (Polygalacturonase inhibitor 1): listed by PlantPhoneDB; from orthologs
28. PGIP2 (Polygalacturonase inhibitor 2): listed by PlantPhoneDB; from orthologs
29. RLP16 (Putative receptor-like protein 16): listed by PlantPhoneDB; from orthologs
30. RLP2 (Receptor-like protein 2): listed by PlantPhoneDB; from orthologs
31. RLP29 (Receptor like protein 29): listed by PlantPhoneDB; from orthologs
32. RLP3 (Receptor-like protein 3): listed by PlantPhoneDB; from orthologs
33. RLP36 (Receptor-like protein 36): listed by PlantPhoneDB; from orthologs
34. RLP43 (Receptor-like protein 43): listed by PlantPhoneDB; from orthologs
35. SHD: listed by PlantPhoneDB; from orthologs
36. TMM (Protein TOO MANY MOUTHS): listed by PlantPhoneDB; from orthologs
37. UBQ1: listed by PlantPhoneDB; from orthologs
38. UBQ10 (Polyubiquitin 10): listed by PlantPhoneDB; from orthologs
39. UBQ11 (Polyubiquitin 11): listed by PlantPhoneDB; from orthologs
40. UBQ14 (Polyubiquitin 14): listed by PlantPhoneDB; from orthologs
41. UBQ3 (Polyubiquitin 3): listed by PlantPhoneDB; from orthologs
42. UBQ5: listed by PlantPhoneDB; from orthologs
43. UBQ6: listed by PlantPhoneDB; from orthologs
44. UBQ9 (Polyubiquitin 9): listed by PlantPhoneDB; from orthologs

Receptor: AT4G31100